Proteasome - Pezoporus occidentalis (night parrot)
KEGG pathway pocc03050
Organism: Pezoporus occidentalis (night parrot) (Eukaryotes > Animals > Birds > Psittaciformes)
The steps and any description are KEGG's general ones. This genome's genes are matched to them by orthology.
Only part of this genome's gene assignments is listed here.
Class: Genetic Information Processing > Folding, sorting and degradation

[Genes]
PSMA1 (134169954): 20S proteasome subunit alpha 6 [K02725; EC 3.4.25.1]
PSMA2 (134167107): 20S proteasome subunit alpha 2 [K02726; EC 3.4.25.1]
PSMA3 (134172509): 20S proteasome subunit alpha 7 [K02727; EC 3.4.25.1]
PSMA4 (134160332): 20S proteasome subunit alpha 3 [K02728; EC 3.4.25.1]
PSMA5 (134172682): 20S proteasome subunit alpha 5 [K02729; EC 3.4.25.1]
PSMA6 (134166062): 20S proteasome subunit alpha 1 [K02730; EC 3.4.25.1]
PSMA7 (134175791): 20S proteasome subunit alpha 4 [K02731; EC 3.4.25.1]
PSMB1 (134175618): 20S proteasome subunit beta 6 [K02732; EC 3.4.25.1]
PSMB2 (134164678): 20S proteasome subunit beta 4 [K02734; EC 3.4.25.1]
PSMB3 (134169329): 20S proteasome subunit beta 3 [K02735; EC 3.4.25.1]
PSMD2 (134155878): 26S proteasome regulatory subunit N1 [K03028]
PSMD14 (134159769): 26S proteasome regulatory subunit N11 [K03030]
PSMD3 (134169437): 26S proteasome regulatory subunit N3 [K03033]
PSMD12 (134160534): 26S proteasome regulatory subunit N5 [K03035]
PSMD11 (134168497): 26S proteasome regulatory subunit N6 [K03036]
PSMD6 (134169569): 26S proteasome regulatory subunit N7 [K03037]
PSMC4 (134174149): 26S proteasome regulatory subunit 6B [K03063]
PSMC6 (134163551): 26S proteasome regulatory subunit T4 [K03064]
PSMC3 (134172621): 26S proteasome regulatory subunit T5 [K03065]
IFNG (134161091): interferon gamma [K04687]
ADRM1 (134175837): 26S proteasome regulatory subunit N13 [K06691]
PSME3 (134168785): proteasome activator subunit 3 (PA28 gamma) [K06698]
PSME4 (134158725): proteasome activator subunit 4 [K06699]
PSMF1 (134168530): proteasome inhibitor subunit 1 (PI31) [K06700]
POMP (134161981): proteasome maturation protein [K11599]
